Agmatine biosynthesis in Pseudomonas eucalypticola

Class: Amine and polyamine biosynthesis. Proteins placed by automatic annotation (unreviewed entries).

Sub-pathway: agmatine from L-arginine
Step 1 of 1: arginine decarboxylase (EC 4.1.1.19). Genes: speA (HWQ56_03225, A0A7D5GYR1)
  L-arginine + H(+) = agmatine + CO2 [RHEA:17641]
